Alpha-ribazole biosynthesis in Pseudomonas protegens CHA0

Class: Nucleoside biosynthesis. Proteins placed by automatic annotation (unreviewed entries).

Sub-pathway: alpha-ribazole from 5,6-dimethylbenzimidazole
Step 1 of 2: nicotinate-nucleotide--dimethylbenzimidazole phosphoribosyltransferase (EC 2.4.2.21). Genes: cobT (PFLCHA0_c44970, A0A2C9ERF2)
  5,6-dimethylbenzimidazole + nicotinate beta-D-ribonucleotide = alpha-ribazole 5'-phosphate + nicotinate + H(+) [RHEA:11196]
